AGORA2 Aerococcus viridans LL1: Terpenoid backbone biosynthesis
Organism: Aerococcus viridans LL1
9 reactions and 4 genes.

reaction | equation | compartment | EC | gene rule | PMID
4-(cytidine 5-diphospho)-2-C-methyl-D-erythritol kinase | 4-(cytidine 5-diphospho)-2-C-methyl-D-erythritol + ATP → 2-phospho-4-(cytidine 5-diphospho)-2-C-methyl-D-erythritol + ADP + H+ | cytosol | 2.7.1.148 | Y15_RS0100305 | -
geranylgeranyltransferase | 2 2-trans,6-trans,10-trans-geranylgeranyl diphosphate(3-) ⇌ Prephytoene diphosphate + Diphosphate | cytosol | 2.5.1.32 | Y15_RS0102255 | -
geranylgeranyltransferase | Prephytoene diphosphate ⇌ Phytoene + Diphosphate | cytosol | 2.5.1.32 | Y15_RS0102255 | -
geranylgeranyltransferase | Prephytoene diphosphate ⇌ 15-cis-Phytoene + Diphosphate | cytosol | 2.5.1.32 | Y15_RS0102255 | -
Hexaprenyl-pyrophosphate-synthase | Farnesyl diphosphate + 3 Isopentenyl diphosphate → all-trans-Hexaprenyl diphosphate + 3 Diphosphate | cytosol | 2.5.1.83 | - | -
trans-hexaprenyltranstransferase | all-trans-Hexaprenyl diphosphate + Isopentenyl diphosphate → all-trans-Heptaprenyl diphosphate + Diphosphate | cytosol | 2.5.1.30 | - | -
all-trans-Heptaprenyltransferase | all-trans-Heptaprenyl diphosphate + Isopentenyl diphosphate → all-trans-Octaprenyl diphosphate + Diphosphate | cytosol | 2.5.1.90 | - | -
dimethylallyl-diphosphate:leachianone-G 2-dimethylallyltransferase | Dimethylallyl diphosphate + Leachianone G ⇌ Diphosphate + Sophoraflavanone G | cytosol | - | Y15_RS0103595 | -
S-prenyl-L-cysteine:oxygen oxidoreductase | H2O + O2 + Prenyl-L-cysteine → L-cysteine + Hydrogen peroxide + Prenal | cytosol | - | WP_016897167.1 | -